Fatty acid biosynthesis in Aspergillus transmontanensis

Class: Lipid metabolism. Proteins placed by automatic annotation (unreviewed entries).

Member: very-long-chain (3R)-3-hydroxyacyl-CoA dehydratase (EC 4.2.1.134). Genes: BDV41DRAFT_393245 (A0A5N6VP56), BDV41DRAFT_577720 (A0A5N6VUI0)
  a very-long-chain (3R)-3-hydroxyacyl-CoA = a very-long-chain (2E)-enoyl-CoA + H2O [RHEA:45812]
Member: very-long-chain 3-oxoacyl-CoA reductase (EC 1.1.1.330). Genes: BDV41DRAFT_547820 (A0A5N6VLI5)
  a very-long-chain (3R)-3-hydroxyacyl-CoA + NADP(+) = a very-long-chain 3-oxoacyl-CoA + NADPH + H(+) [RHEA:48680]
